Organism: Capsicum annuum

Inferred computationally, by protein orthology, from the curated rice pathway; names of forms and residue numbers follow that pathway's proteins.

Steps:

1. Aspartate aminotransferase
Equation: L-Glu + OA -> L-Asp + 2OG
Location: cytosol
Enzyme or catalyst: aspartate transaminase, L-aspartate:2-oxoglutarate transaminase activity (EC 2.6.1.1)
Where:
  L-Glu = L-glutamate(1-)
  OA = oxaloacetate(2-)
  L-Asp = L-aspartate(1-)
  2OG = 2-oxoglutarate(2-)
  aspartate transaminase = any of LOC107878424, LOC107838948, LOC107839125, LOC107851006
Follows, from another pathway: Asparaginase
Leads on, in another pathway, to: Formation of L-Asn catalyzed by asparagine synthase

Members (4): LOC107838948, LOC107839125, LOC107851006, LOC107878424

Pathway: Aspartate biosynthesis I
Plant Reactome R-CAN-1119281; GO: L-aspartate biosynthetic process (GO:0006532)

Parent pathway: Amino acid biosynthesis